Dimethylallyl diphosphate biosynthesis in Aspergillus turcosus

Class: Isoprenoid biosynthesis. Proteins placed by automatic annotation (unreviewed entries).

Sub-pathway: dimethylallyl diphosphate from isopentenyl diphosphate
Step 1 of 1: isopentenyl-diphosphate Delta-isomerase (EC 5.3.3.2). Genes: IDI1 (CFD26_107467, A0A229XFP3)
  isopentenyl diphosphate = dimethylallyl diphosphate [RHEA:23284]
